Resolution of Sister Chromatid Cohesion

Organism: Plasmodium falciparum
Source: Reactome R-PFA-2500257; GO: mitotic sister chromatid segregation (GO:0000070)

Inferred computationally, by protein orthology, from the curated human pathway; names of forms and residue numbers follow that pathway's proteins.

Part of: Mitotic Prometaphase

References, PMID: 11509732, 19696148, 15339662, 21987589, 17112726, 21878504, 16541025, 14730319, 15737063, 15723797, 17113138, 9649503, 21111234

Steps:

Reaction 1: PPP1CC dephosphorylates PLK1
Inputs: p-T210-PLK1 (PF3D7_1475100) + H2O
Outputs: PLK1 (PF3D7_1475100) + Pi
Takes place in: cytosol
Enzyme or catalyst: PPP1CC (PF3D7_1414400), protein serine/threonine phosphatase activity (EC 3.1.3.16)
Where:
  p-T210-PLK1 (PF3D7_1475100): with O-phospho-L-threonine at 210
References, PMID: 34260926

Participating genes (2): PF3D7_1414400, PF3D7_1475100